Galactose metabolism in Lonsdalea quercina

Class: Carbohydrate metabolism. Proteins placed by automatic annotation (unreviewed entries).

Member: galactokinase (EC 2.7.1.6). Genes: galK (SAMN02982996_01611, A0A1H4B113)
  alpha-D-galactose + ATP = alpha-D-galactose 1-phosphate + ADP + H(+) [RHEA:13553]
Member: UDP-glucose--hexose-1-phosphate uridylyltransferase (EC 2.7.7.12). Genes: SAMN02982996_01610 (A0A1H4B114)
  alpha-D-galactose 1-phosphate + UDP-alpha-D-glucose = alpha-D-glucose 1-phosphate + UDP-alpha-D-galactose [RHEA:13989]
Member: UDP-glucose 4-epimerase (EC 5.1.3.2). Genes: SAMN02982996_00209 (A0A1H3VVE2)
  UDP-alpha-D-glucose = UDP-alpha-D-galactose [RHEA:22168]
